One subsystem of AGORA2 Brachyspira aalborgi PC3997IV, a genome-scale metabolic model of Brachyspira aalborgi PC3997IV, version 2.01: 18 reactions and 4 genes.

1. Hydrolysis of L-alanyl-L-aspartate, EC 3.4.11.23
   L-alanyl-L-aspartate + H2O <=> L-alanine + L-aspartate  (cytosol)
   Genes: Brachyspira_aalborgi_PC3997IV__.RAST.CDS.1704 or Brachyspira_aalborgi_PC3997IV__.RAST.CDS.1561 or Brachyspira_aalborgi_PC3997IV__.RAST.CDS.1978 or Brachyspira_aalborgi_PC3997IV__.RAST.CDS.1319

2. Hydrolysis of L-alanyl-L-glutamine, EC 3.4.11.23
   L-alanyl-L-glutamine + H2O <=> L-alanine + L-glutamine  (cytosol)
   Genes: Brachyspira_aalborgi_PC3997IV__.RAST.CDS.1704 or Brachyspira_aalborgi_PC3997IV__.RAST.CDS.1561 or Brachyspira_aalborgi_PC3997IV__.RAST.CDS.1978 or Brachyspira_aalborgi_PC3997IV__.RAST.CDS.1319

3. Hydrolysis of L-alanyl-L-glutamate, EC 3.4.11.23
   L-alanyl-L-glutamate + H2O <=> L-alanine + L-glutamate  (cytosol)
   Genes: Brachyspira_aalborgi_PC3997IV__.RAST.CDS.1704 or Brachyspira_aalborgi_PC3997IV__.RAST.CDS.1561 or Brachyspira_aalborgi_PC3997IV__.RAST.CDS.1978 or Brachyspira_aalborgi_PC3997IV__.RAST.CDS.1319

4. Hydrolysis of L-alanylglycine, EC 3.4.11.23
   L-alanylglycine + H2O <=> L-alanine + Glycine  (cytosol)
   Genes: Brachyspira_aalborgi_PC3997IV__.RAST.CDS.1704 or Brachyspira_aalborgi_PC3997IV__.RAST.CDS.1561 or Brachyspira_aalborgi_PC3997IV__.RAST.CDS.1978 or Brachyspira_aalborgi_PC3997IV__.RAST.CDS.1319

5. Hydrolysis of L-alanyl-L-histidine, EC 3.4.11.23
   L-alanyl-L-histidine + H2O <=> L-alanine + L-histidine  (cytosol)
   Genes: Brachyspira_aalborgi_PC3997IV__.RAST.CDS.1704 or Brachyspira_aalborgi_PC3997IV__.RAST.CDS.1561 or Brachyspira_aalborgi_PC3997IV__.RAST.CDS.1978 or Brachyspira_aalborgi_PC3997IV__.RAST.CDS.1319

6. Hydrolysis of L-alanyl-L-leucine, EC 3.4.11.23
   L-alanyl-L-leucine + H2O <=> L-alanine + L-leucine  (cytosol)
   Genes: Brachyspira_aalborgi_PC3997IV__.RAST.CDS.1704 or Brachyspira_aalborgi_PC3997IV__.RAST.CDS.1561 or Brachyspira_aalborgi_PC3997IV__.RAST.CDS.1978 or Brachyspira_aalborgi_PC3997IV__.RAST.CDS.1319

7. Hydrolysis of L-alanyl-L-threonine, EC 3.4.11.23
   L-alanyl-L-threonine + H2O <=> L-alanine + L-threonine  (cytosol)
   Genes: Brachyspira_aalborgi_PC3997IV__.RAST.CDS.1704 or Brachyspira_aalborgi_PC3997IV__.RAST.CDS.1561 or Brachyspira_aalborgi_PC3997IV__.RAST.CDS.1978 or Brachyspira_aalborgi_PC3997IV__.RAST.CDS.1319

8. Hydrolysis of L-methionyl-L-alanine, EC 3.4.11.23
   H2O + L-methionyl-L-alanine <=> L-alanine + L-methionine  (cytosol)
   Genes: Brachyspira_aalborgi_PC3997IV__.RAST.CDS.1704 or Brachyspira_aalborgi_PC3997IV__.RAST.CDS.1561 or Brachyspira_aalborgi_PC3997IV__.RAST.CDS.1978 or Brachyspira_aalborgi_PC3997IV__.RAST.CDS.1319

9. Hydrolysis of Glycyl-L-methionine, EC 3.4.11.23
   Glycyl-L-methionine + H2O <=> Glycine + L-methionine  (cytosol)
   Genes: Brachyspira_aalborgi_PC3997IV__.RAST.CDS.1704 or Brachyspira_aalborgi_PC3997IV__.RAST.CDS.1561 or Brachyspira_aalborgi_PC3997IV__.RAST.CDS.1978 or Brachyspira_aalborgi_PC3997IV__.RAST.CDS.1319

10. Hydrolysis of Glycyl-L-asparagine, EC 3.4.11.23
   Glycyl-L-asparagine + H2O <=> L-asparagine + Glycine  (cytosol)
   Genes: Brachyspira_aalborgi_PC3997IV__.RAST.CDS.1704 or Brachyspira_aalborgi_PC3997IV__.RAST.CDS.1561 or Brachyspira_aalborgi_PC3997IV__.RAST.CDS.1978 or Brachyspira_aalborgi_PC3997IV__.RAST.CDS.1319

11. Hydrolysis of Glycyl-L-aspartate, EC 3.4.11.23
   Glycyl-L-aspartate + H2O <=> L-aspartate + Glycine  (cytosol)
   Genes: Brachyspira_aalborgi_PC3997IV__.RAST.CDS.1704 or Brachyspira_aalborgi_PC3997IV__.RAST.CDS.1561 or Brachyspira_aalborgi_PC3997IV__.RAST.CDS.1978 or Brachyspira_aalborgi_PC3997IV__.RAST.CDS.1319

12. Hydrolysis of Glycyl-L-glutamine, EC 3.4.11.23
   Glycyl-L-glutamine + H2O <=> L-glutamine + Glycine  (cytosol)
   Genes: Brachyspira_aalborgi_PC3997IV__.RAST.CDS.1704 or Brachyspira_aalborgi_PC3997IV__.RAST.CDS.1561 or Brachyspira_aalborgi_PC3997IV__.RAST.CDS.1978 or Brachyspira_aalborgi_PC3997IV__.RAST.CDS.1319

13. Hydrolysis of Glycyl-L-glutamate, EC 3.4.11.23
   Glycyl-L-glutamate + H2O <=> L-glutamate + Glycine  (cytosol)
   Genes: Brachyspira_aalborgi_PC3997IV__.RAST.CDS.1704 or Brachyspira_aalborgi_PC3997IV__.RAST.CDS.1561 or Brachyspira_aalborgi_PC3997IV__.RAST.CDS.1978 or Brachyspira_aalborgi_PC3997IV__.RAST.CDS.1319

14. Hydrolysis of Glycylleucine, EC 3.4.11.2
   Glycylleucine + H2O <=> Glycine + L-leucine  (cytosol)
   Genes: Brachyspira_aalborgi_PC3997IV__.RAST.CDS.1704 or Brachyspira_aalborgi_PC3997IV__.RAST.CDS.1561 or Brachyspira_aalborgi_PC3997IV__.RAST.CDS.1978 or Brachyspira_aalborgi_PC3997IV__.RAST.CDS.1319

15. Hydrolysis of Glycylphenylalanine, EC 3.4.11.2
   Glycylphenylalanine + H2O <=> Glycine + L-phenylalanine  (cytosol)
   Genes: Brachyspira_aalborgi_PC3997IV__.RAST.CDS.1704 or Brachyspira_aalborgi_PC3997IV__.RAST.CDS.1561 or Brachyspira_aalborgi_PC3997IV__.RAST.CDS.1978 or Brachyspira_aalborgi_PC3997IV__.RAST.CDS.1319

16. Hydrolysis of Prolylglycine, EC 3.4.13.18
   Glycylproline + H2O <=> Glycine + L-proline  (cytosol)
   Genes: Brachyspira_aalborgi_PC3997IV__.RAST.CDS.1704 or Brachyspira_aalborgi_PC3997IV__.RAST.CDS.1561 or Brachyspira_aalborgi_PC3997IV__.RAST.CDS.1978 or Brachyspira_aalborgi_PC3997IV__.RAST.CDS.1319

17. Hydrolysis of Glycyl-L-tyrosine, EC 3.4.11.23
   Glycyl-L-tyrosine + H2O <=> Glycine + L-tyrosine  (cytosol)
   Genes: Brachyspira_aalborgi_PC3997IV__.RAST.CDS.1704 or Brachyspira_aalborgi_PC3997IV__.RAST.CDS.1561 or Brachyspira_aalborgi_PC3997IV__.RAST.CDS.1978 or Brachyspira_aalborgi_PC3997IV__.RAST.CDS.1319

18. Gly-Cys aminopeptidase
   Gly-Cys + H2O => L-cysteine + Glycine  (cytosol)
   Genes: Brachyspira_aalborgi_PC3997IV__.RAST.CDS.1704 or Brachyspira_aalborgi_PC3997IV__.RAST.CDS.1561 or Brachyspira_aalborgi_PC3997IV__.RAST.CDS.1978 or Brachyspira_aalborgi_PC3997IV__.RAST.CDS.1319

Subsystem: Peptide metabolism